AGORA2 Massilibacterium senegalense DSM 100455: Vitamin B6 metabolism
Organism: Massilibacterium senegalense DSM 100455
6 reactions and 5 genes.
Reactions are grouped by the subsystem they have in other AGORA2 strains.

- O2 + Pyridoxine 5-phosphate → Hydrogen peroxide + Pyridoxal 5-phosphate in the cytoplasm. Pyridoxine 5-Phosphate Oxidase (EC 1.4.3.5), encoded by BN1372_RS10470.
- NAD+ + Pyridoxine 5-phosphate → H+ + NADH + Pyridoxal 5-phosphate in the cytoplasm. pyridoxine 5-phosphate oxidase (anaerboic (EC 1.4.3.5), no gene assigned.
- Glyceraldehyde 3-phosphate + L-glutamine + D-ribulose 5-phosphate(2-) → L-glutamate + 3 H2O + H+ + phosphate + Pyridoxal 5-phosphate in the cytoplasm. Pyridoxine biosynthesis glutamine amidotransferase (EC 2.4.2.-), encoded by BN1372_RS13955 or BN1372_RS13950.
- L-glutamate + 2-Oxo-3-hydroxy-4-phosphobutanoate ⇌ 2-Oxoglutarate + O-Phospho-4-hydroxy-L-threonine in the cytoplasm. O-Phospho-4-hydroxy-L-threonine:2-oxoglutarate aminotransferase (EC 2.6.1.52), encoded by BN1372_RS03695.
- H2O + O-Phospho-4-hydroxy-L-threonine → 4-Hydroxy-L-threonine + phosphate in the cytoplasm. 4-Hydroxy-L-threonine synthase (EC 4.2.3.1), encoded by BN1372_RS11200.
- H2O + O2 + Pyridoxamine 5-phosphate → Hydrogen peroxide + Ammonium + Pyridoxal 5-phosphate in the cytoplasm. Pyridoxamine 5-Phosphate Oxidase (EC 1.4.3.5), encoded by BN1372_RS10470.

Genes: BN1372_RS11200, BN1372_RS03695, BN1372_RS10470, BN1372_RS13955, BN1372_RS13950